Thiamine metabolism in Methanosphaerula palustris E1-9c
Subsystem of KBase model GCF_000021965.1, a genome-scale metabolic model of Methanosphaerula palustris E1-9c. It holds 6 reactions and 4 genes.
The model file names no subsystems; reactions are grouped by the subsystem or pathway that their identifiers have in BiGG, VMH, KEGG or MetaCyc, so a group may be only a fragment of its pathway.

1. ATP:4-methyl-5-(2-hydroxyethyl)-thiazole 2-phosphotransferase (rxn03075_c0), EC 2.7.1.50
   ATP + 4-Methyl-5--2-hydroxyethyl-thiazole <-> ADP + H+ + 4-Methyl-5--2-phosphoethyl-thiazole  (cytosol)
   Genes: thiM

2. 2-methyl-4-amino-5-hydroxymethylpyrimidine-diphosphate:4-methyl-5-(2-phosphoethyl)-thiazole 2-methyl-4-aminopyridine-5-methenyltransferase (rxn02305_c0), EC 2.5.1.3
   4-Methyl-5--2-phosphoethyl-thiazole + 4-Amino-2-methyl-5-diphosphomethylpyrimidine <-> PPi + Thiamine phosphate  (cytosol)
   Genes: MPAL_RS06110 or thiE

3. ATP:thiamin-phosphate phosphotransferase (rxn00438_c0), EC 2.7.4.16
   ATP + H+ + Thiamine phosphate <-> ADP + TPP  (cytosol)
   Genes: thiL

4. 1-Deoxy-D-xylulose-5-phosphate pyruvate-lyase (carboxylating) (rxn03909_c0), EC 2.2.1.7
   Pyruvate + H+ + Glyceraldehyde3-phosphate -> CO2 + 1-deoxy-D-xylulose5-phosphate  (cytosol)

5. ATP:4-amino-5-hydroxymethyl-2-methylpyrimidine 5-phosphotransferase (rxn02484_c0), EC 2.7.1.49
   ATP + Toxopyrimidine -> ADP + H+ + 4-Amino-5-phosphomethyl-2-methylpyrimidine  (cytosol)

6. ATP:4-amino-2-methyl-5-phosphomethylpyrimidine phosphotransferase (rxn03108_c0), EC 2.7.4.7
   ATP + H+ + 4-Amino-5-phosphomethyl-2-methylpyrimidine -> ADP + 4-Amino-2-methyl-5-diphosphomethylpyrimidine  (cytosol)